Pyridoxal 5'-phosphate biosynthesis in Baekduia soli

Class: Cofactor biosynthesis. Proteins placed by automatic annotation (unreviewed entries).

Member: pyridoxal 5'-phosphate synthase (glutamine hydrolyzing) (EC 4.3.3.6). Genes: pdxS (FSW04_17485, A0A5B8U986)
  aldehydo-D-ribose 5-phosphate + D-glyceraldehyde 3-phosphate + L-glutamine = pyridoxal 5'-phosphate + L-glutamate + phosphate + 3 H2O + H(+) [RHEA:31507]
Member: pyridoxal 5'-phosphate synthase (glutamine hydrolyzing) (EC 4.3.3.6); glutaminase (EC 3.5.1.2). Genes: pdxT (FSW04_17480, A0A5B8U8D2)
  aldehydo-D-ribose 5-phosphate + D-glyceraldehyde 3-phosphate + L-glutamine = pyridoxal 5'-phosphate + L-glutamate + phosphate + 3 H2O + H(+) [RHEA:31507]
  L-glutamine + H2O = L-glutamate + NH4(+) [RHEA:15889]
